Organism: Lupinus albus
Source: MapMan bin assignment (PLAZA 5.0)

Genes assigned to this bin (3):
- Lalb_Chr09g0334291
- Lalb_Chr09g0321301
- Lalb_Chr05g0211941

MapMan bin: Cellular respiration > tricarboxylic acid cycle > isocitrate dehydrogenase heterodimer > regulatory component
Identifier: 2.3.3.2
Parent bin: Cellular respiration > tricarboxylic acid cycle > isocitrate dehydrogenase heterodimer
